L-isoleucine biosynthesis in Oryza sativa Japonica Group

Class: Amino-acid biosynthesis. Proteins placed by automatic annotation (unreviewed entries).

Sub-pathway: 2-oxobutanoate from L-threonine
Step 1 of 1: threonine ammonia-lyase (EC 4.3.1.19). Genes: Os03g0713000 (Q8W314)
  L-threonine = 2-oxobutanoate + NH4(+) [RHEA:22108]

Sub-pathway: L-isoleucine from 2-oxobutanoate
Step 1 of 4: acetolactate synthase (EC 2.2.1.6). Genes: Os02g0608550 (A0A0P0VLH5), Os11g0256000 (A0A0P0Y0W5)
  2 pyruvate + H(+) = (2S)-2-acetolactate + CO2 [RHEA:25249]
Step 2 of 4: ketol-acid reductoisomerase (NADP(+)) (EC 1.1.1.86); ketol-acid reductoisomerase [NAD(P)(+)] (EC 1.1.1.383). Genes: Os01g0652600 (Q0JKS6)
  (2R)-2,3-dihydroxy-3-methylbutanoate + NADP(+) = (2S)-2-acetolactate + NADPH + H(+) [RHEA:22068]
  (2R,3R)-2,3-dihydroxy-3-methylpentanoate + NADP(+) = (S)-2-ethyl-2-hydroxy-3-oxobutanoate + NADPH + H(+) [RHEA:13493]
Step 3 of 4: dihydroxy-acid dehydratase (EC 4.2.1.9). Genes: Os08g0559600 (Q6YZH8)
  (2R,3R)-2,3-dihydroxy-3-methylpentanoate = (S)-3-methyl-2-oxopentanoate + H2O [RHEA:27694]
  (2R)-2,3-dihydroxy-3-methylbutanoate = 3-methyl-2-oxobutanoate + H2O [RHEA:24809]

Not placed at a step:
Other members. Genes: B7EU92, Os02g0608600 (Q0DZN5), Os05g0573700 (A0A0P0WR87), Os11g0256050 (A0A0P0Y131)
